Galactose metabolism in Thiothrix eikelboomii ATCC 49788
Subsystem of EMBL GEMs Thiothrix eikelboomii ATCC 49788, a genome-scale metabolic model of Thiothrix eikelboomii ATCC 49788. It holds 3 reactions.
The model file names no subsystems; reactions are grouped by the subsystem or pathway that their identifiers have in BiGG, VMH, KEGG or MetaCyc, so a group may be only a fragment of its pathway.

reaction | equation | compartment | EC | gene rule | PMID
GALT: Galactose 1 phosphate uridylyltransferase | Alpha-D-Galactose 1-phosphate + H+ + UTP <=> Diphosphate + UDPgalactose | cytosol | 2.7.7.64 | - | -
GLCAASE3: Beta-glucuronidase (tryptophanyl) | H2O + Tryptophanyl-beta-D-glucuronide => D-Glucuronate + H+ + L-Tryptophan | cytosol | - | - | -
GLCURT: Glucuronosyltransferase (tryptophanyl) | L-Tryptophan + UDP-D-glucuronate <=> UDP + Tryptophanyl-beta-D-glucuronide | cytosol | - | - | -